Pathway: Phenylalanine metabolism - Arthrobacter polaris
KEGG pathway apoa00360
Organism: Arthrobacter polaris (Prokaryotes > Bacteria > Actinomycetota > Arthrobacter)
Genes are placed on KEGG's reference pathway by orthology. The organism may not use every step.
Only part of this genome's gene assignments is listed here.
Class: Metabolism > Amino acid metabolism

[Phenylacetate degradation, phenylaxetate => acetyl-CoA/succinyl-CoA (module M00878, partly present)]
(1) Phenylacetic acid => Phenylacetyl-CoA. ATP + Phenylacetic acid + CoA <=> AMP + Diphosphate + Phenylacetyl-CoA (R02539, EC 6.2.1.30). Catalysed by phenylacetate-CoA ligase: paaF (J0916_13115).
(2) Phenylacetyl-CoA => 2-(1,2-Epoxy-1,2-dihydrophenyl)acetyl-CoA. Phenylacetyl-CoA + Oxygen + NADPH + H+ <=> 2-(1,2-Epoxy-1,2-dihydrophenyl)acetyl-CoA + H2O + NADP+ (R09838, EC 1.14.13.149). Catalysed by ring-1,2-phenylacetyl-CoA epoxidase subunit PaaA: paaA (J0916_13105); ring-1,2-phenylacetyl-CoA epoxidase subunit PaaC: paaC (J0916_13095); ring-1,2-phenylacetyl-CoA epoxidase subunit PaaD: paaJ (J0916_13090); ring-1,2-phenylacetyl-CoA epoxidase subunit PaaE: paaK (J0916_13085).
(3) 2-(1,2-Epoxy-1,2-dihydrophenyl)acetyl-CoA <=> 2-Oxepin-2(3H)-ylideneacetyl-CoA (R09837, EC 5.3.3.18). Catalysed by 2-(1,2-epoxy-1,2-dihydrophenyl)acetyl-CoA isomerase: J0916_02780.
(4) 2-Oxepin-2(3H)-ylideneacetyl-CoA => 3-Oxo-5,6-dehydrosuberyl-CoA semialdehyde. 2-Oxepin-2(3H)-ylideneacetyl-CoA + H2O <=> 3-Oxo-5,6-dehydrosuberyl-CoA semialdehyde (R09836, EC 3.3.2.12). Catalysed by oxepin-CoA hydrolase / 3-oxo-5,6-dehydrosuberyl-CoA semialdehyde dehydrogenase: paaZ (J0916_13130).
(5) 3-Oxo-5,6-dehydrosuberyl-CoA semialdehyde => 3-Oxo-5,6-dehydrosuberyl-CoA. 3-Oxo-5,6-dehydrosuberyl-CoA semialdehyde + NADP+ + H2O <=> 3-Oxo-5,6-dehydrosuberyl-CoA + NADPH + H+ (R09820, EC 1.2.1.91). Catalysed by oxepin-CoA hydrolase / 3-oxo-5,6-dehydrosuberyl-CoA semialdehyde dehydrogenase: paaZ.
(6) 3-Oxo-5,6-dehydrosuberyl-CoA => 5-Carboxy-2-pentenoyl-CoA. 3-Oxo-5,6-dehydrosuberyl-CoA + CoA <=> 5-Carboxy-2-pentenoyl-CoA + Acetyl-CoA (R09839, EC 2.3.1.223). Catalysed by 2-(1,2-epoxy-1,2-dihydrophenyl)acetyl-CoA isomerase: J0916_02780.
(7) 5-Carboxy-2-pentenoyl-CoA => (3S)-3-Hydroxyadipyl-CoA. Reaction R06942.
(8) (3S)-3-Hydroxyadipyl-CoA => 3-Oxoadipyl-CoA. (3S)-3-Hydroxyadipyl-CoA + NAD+ <=> 3-Oxoadipyl-CoA + NADH + H+ (R06941, EC 1.1.1.157). Catalysed by 3-hydroxybutyryl-CoA dehydrogenase: J0916_13135.
(9) 3-Oxoadipyl-CoA => Succinyl-CoA. Reaction R00829.

[Further reactions]
  trans-Cinnamate => cis-3-(3-Carboxyethenyl)-3,5-cyclohexadiene-1,2-diol. trans-Cinnamate + Oxygen + NADH + H+ <=> cis-3-(3-Carboxyethenyl)-3,5-cyclohexadiene-1,2-diol + NAD+ (R06783, EC 1.14.12.19). Catalysed by 3-phenylpropionate/trans-cinnamate dioxygenase ferredoxin reductase component: J0916_06055, J0916_10310.
  Phenylpropanoate => cis-3-(Carboxy-ethyl)-3,5-cyclo-hexadiene-1,2-diol. Phenylpropanoate + Oxygen + NADH + H+ <=> cis-3-(Carboxy-ethyl)-3,5-cyclo-hexadiene-1,2-diol + NAD+ (R06782, EC 1.14.12.19). Catalysed by 3-phenylpropionate/trans-cinnamate dioxygenase ferredoxin reductase component: J0916_06055, J0916_10310.
  Phenylacetyl-CoA => Phenylacetic acid. Phenylacetyl-CoA + H2O <=> Phenylacetic acid + CoA (R09840, EC 3.1.2.-). Catalysed by acyl-CoA thioesterase: paaI (J0916_13110).
  Phenylpyruvate <=> L-Phenylalanine. L-Phenylalanine + 2-Oxoglutarate <=> Phenylpyruvate + L-Glutamate (R00694, EC 2.6.1.1, 2.6.1.9). Catalysed by aspartate aminotransferase: J0916_12340; histidinol-phosphate aminotransferase: J0916_03305, J0916_03865, J0916_15235.
  D-Phenylalanine => Phenylpyruvate. D-Phenylalanine + H2O + Quinone <=> Phenylpyruvate + Ammonia + Hydroquinone (R01374, EC 1.4.5.1). Catalysed by D-amino-acid dehydrogenase: J0916_16050.
